Organism: Oryza brachyantha
Source: MapMan bin assignment (PLAZA 5.0)

Genes assigned to this bin (1):
- LOC102716673 (transcriptional adapter ADA2)

MapMan bin: RNA biosynthesis > RNA polymerase II-dependent transcription > transcription co-activation > SAGA complex > HAT histone acetyltransferase module > component ADA2
Identifier: 15.3.4.3.1.2
Parent bin: RNA biosynthesis > RNA polymerase II-dependent transcription > transcription co-activation > SAGA complex > HAT histone acetyltransferase module
